Organism: Triticum dicoccoides
Source: MapMan bin assignment (PLAZA 5.0)

Component DSP1 (2):
TRIDC3BG013270, TRIDC3AG009400

Component DSP2 (2):
- TRIDC4BG017020
- TRIDC4AG032800

Component DSP4 (2):
TRIDC3AG058930 TRIDC3BG066060

Nuclease component CPSF73-I (4):
- LOC119287323 (cleavage and polyadenylation specificity factor subunit 3-I-like)
- TRIDC5AG052450
- LOC119311573 (cleavage and polyadenylation specificity factor subunit 3-I-like)
- LOC119312934 (cleavage and polyadenylation specificity factor subunit 3-I-like)

MapMan bin: RNA processing > RNA 3'-end processing > snRNA maturation > DSP snRNA processing complex
Identifier: 16.3.2.1
Parent bin: RNA processing > RNA 3'-end processing > snRNA maturation
Child terms with annotated genes: RNA processing > RNA 3'-end processing > snRNA maturation > DSP snRNA processing complex > component DSP1 (2); RNA processing > RNA 3'-end processing > snRNA maturation > DSP snRNA processing complex > component DSP2 (2); RNA processing > RNA 3'-end processing > snRNA maturation > DSP snRNA processing complex > component DSP4 (2); RNA processing > RNA 3'-end processing > snRNA maturation > DSP snRNA processing complex > nuclease component CPSF73-I (4)
